Galactose metabolism - Furfurilactobacillus rossiae
KEGG pathway lros00052
Organism: Furfurilactobacillus rossiae (Prokaryotes > Bacteria > Bacilli > Furfurilactobacillus)
Genes are placed on KEGG's reference pathway by orthology. The organism may not use every step.
Class: Metabolism > Carbohydrate metabolism

[Galactose degradation, Leloir pathway, galactose => alpha-D-glucose-1P (module M00632, complete in this genome)]
Step 1: D-Galactose <=> alpha-D-Galactose (R10619, EC 5.1.3.3). Catalysed by aldose 1-epimerase: LROSL1_0061, LROSL1_0346, LROSL1_0585, LROSL1_1895.
Step 2: alpha-D-Galactose => alpha-D-Galactose 1-phosphate. ATP + alpha-D-Galactose <=> ADP + alpha-D-Galactose 1-phosphate (R01092, EC 2.7.1.6). Catalysed by galactokinase: LROSL1_1892.
Step 3: alpha-D-Galactose 1-phosphate + UDP-glucose <=> UDP-alpha-D-galactose + D-Glucose 1-phosphate. UDP-glucose + alpha-D-Galactose 1-phosphate <=> D-Glucose 1-phosphate + UDP-alpha-D-galactose (R00955, EC 2.7.7.12). Catalysed by UDPglucose--hexose-1-phosphate uridylyltransferase: LROSL1_1891.
Step 4: UDP-alpha-D-galactose <=> UDP-glucose. UDP-glucose <=> UDP-alpha-D-galactose (R00291, EC 5.1.3.2). Catalysed by UDP-glucose 4-epimerase: LROSL1_1978.

[Further reactions]
* UDP-alpha-D-galactose <=> UDP-alpha-D-galactofuranose (R00505, EC 5.4.99.9). Catalysed by UDP-galactopyranose mutase: LROSL1_0901.
* Galactitol => Galactitol 1-phosphate. Galactitol + Protein N(pi)-phospho-L-histidine <=> Galactitol 1-phosphate + Protein histidine (R05570, EC 2.7.1.200). Catalysed by galactitol PTS system EIIA component: LROSL1_0491; galactitol PTS system EIIB component: LROSL1_0493; galactitol PTS system EIIC component: LROSL1_0492, LROSL1_1521.
* Lactose => alpha-D-Glucose + D-Galactose. Lactose + H2O <=> alpha-D-Glucose + D-Galactose (R01678, EC 3.2.1.23). Catalysed by beta-galactosidase: LROSL1_2023, LROSL1_2024.
* alpha-D-Glucose <=> alpha-D-Glucose 6-phosphate. ATP + alpha-D-Glucose <=> ADP + alpha-D-Glucose 6-phosphate (R01786, EC 2.7.1.2). Catalysed by glucokinase: LROSL1_1853.
* Galactan => D-Galactose. Galactan + H2O <=> D-Galactose + Galactan (R01105, EC 3.2.1.23). Catalysed by beta-galactosidase: LROSL1_2023, LROSL1_2024.
* alpha-D-Galactosyl-(1->3)-1D-myo-inositol <=> D-Galactose + myo-Inositol. alpha-D-Galactosyl-(1->3)-1D-myo-inositol + H2O <=> myo-Inositol + D-Galactose (R01194, EC 3.2.1.22). Catalysed by alpha-galactosidase: LROSL1_2091.
* Raffinose => Sucrose. Raffinose + H2O <=> D-Galactose + Sucrose (R01103, EC 3.2.1.22). Catalysed by alpha-galactosidase: LROSL1_2091.
* Sucrose => D-Glucose + D-Fructose. Sucrose + H2O <=> D-Fructose + D-Glucose (R00801, EC 3.2.1.10, 3.2.1.20). Catalysed by oligo-1,6-glucosidase: LROSL1_0148; alpha-glucosidase: LROSL1_2500.
* Melibiose => D-Galactose + D-Glucose. Melibiose + H2O <=> D-Galactose + D-Glucose (R01101, EC 3.2.1.22). Catalysed by alpha-galactosidase: LROSL1_2091.
* Stachyose => D-Galactose + Raffinose. Stachyose + H2O <=> Raffinose + D-Galactose (R03634, EC 3.2.1.22). Catalysed by alpha-galactosidase: LROSL1_2091.
* D-Gal alpha 1->6D-Gal alpha 1->6D-Glucose => Melibiose + D-Galactose. D-Gal alpha 1->6D-Gal alpha 1->6D-Glucose + H2O <=> D-Galactose + Melibiose (R05549, EC 3.2.1.22). Catalysed by alpha-galactosidase: LROSL1_2091.
* D-Glucose 1-phosphate <=> UDP-glucose. UTP + D-Glucose 1-phosphate <=> Diphosphate + UDP-glucose (R00289, EC 2.7.7.9). Catalysed by UTP--glucose-1-phosphate uridylyltransferase: LROSL1_1947.
* D-Glucose 1-phosphate <=> alpha-D-Glucose 6-phosphate (R00959, EC 5.4.2.2). Catalysed by phosphoglucomutase: LROSL1_1945.
* 3-beta-D-Galactosyl-sn-glycerol <=> Glycerol + D-Galactose. 3-beta-D-Galactosyl-sn-glycerol + H2O <=> D-Galactose + Glycerol (R01104, EC 3.2.1.22). Catalysed by alpha-galactosidase: LROSL1_2091.
* Epimelibiose <=> D-Mannose + D-Galactose. Epimelibiose + H2O <=> D-Mannose + D-Galactose (R01329, EC 3.2.1.22). Catalysed by alpha-galactosidase: LROSL1_2091.
* Melibiitol <=> D-Sorbitol + D-Galactose. Melibiitol + H2O <=> D-Sorbitol + D-Galactose (R02926, EC 3.2.1.22). Catalysed by alpha-galactosidase: LROSL1_2091.

[Compounds on the reference map, across all species]
UDP-glucose; D-Glucose; UDP-alpha-D-galactose; D-Fructose 6-phosphate; Sucrose; D-Fructose; D-Glucose 1-phosphate; Glycerone phosphate; Glycerol; D-Glyceraldehyde 3-phosphate; D-Galactose; myo-Inositol; D-Mannose; Lactose; alpha-D-Glucose; alpha-D-Galactose 1-phosphate; Raffinose; D-Glyceraldehyde; alpha-D-Glucose 6-phosphate; D-Sorbitol; D-Tagatose; D-Galactonate; alpha-D-Galactose; D-Tagatose 6-phosphate; D-Galactose 6-phosphate; N-Acetyl-D-galactosamine; 2-Dehydro-3-deoxy-D-galactonate; alpha-D-Galactosyl-(1->3)-1D-myo-inositol; 2-Dehydro-3-deoxy-6-phospho-D-galactonate; Stachyose; Galactitol; D-Galactosamine; D-Galactono-1,5-lactone; D-Galactono-1,4-lactone; UDP-alpha-D-galactofuranose; D-Tagatose 1,6-bisphosphate; Lactose 6'-phosphate; Melibiitol; Epimelibiose; 3-beta-D-Galactosyl-sn-glycerol; Melibiose; D-Gal alpha 1->6D-Gal alpha 1->6D-Glucose; Galactan; Galactitol 1-phosphate; N-Acetyl-D-galactosamine 6-phosphate; D-Galactosamine 6-phosphate

[Modules complete in this genome]
* Galactose degradation, Leloir pathway, galactose => alpha-D-glucose-1P (M00632)
* UDP-Gal biosynthesis, Gal => UDP-Gal (M00554)
* UDP-Galf biosynthesis, UDP-Glc => UDP-Galf (M01004)

[Related pathways]
* Glycolysis / Gluconeogenesis; Pentose phosphate pathway; Pentose and glucuronate interconversions; Fructose and mannose metabolism; Amino sugar and nucleotide sugar metabolism
